Hormone signaling - Silene latifolia (white campion)
KEGG pathway slaf04081
Organism: Silene latifolia (white campion) (Eukaryotes > Plants > Eudicots > Pink family)
Genes are placed on KEGG's reference pathway by orthology. The organism may not use every step.
Only part of this genome's gene assignments is listed here.
Class: Environmental Information Processing > Signaling molecules and interaction

Genes:
141606274: solute carrier family 40 member 2-like [K14685]
